A KEGG organism pathway
Organism: Ovis canadensis (bighorn sheep) (Eukaryotes > Animals > Mammals > Artiodactyla)
Genes are placed on KEGG's reference pathway by orthology. The organism may not use every step.
Only part of this genome's gene assignments is listed here.

Interactions and regulation (reference wiring, genes placed by orthology)
Key: -> activation, -| inhibition, => induced expression, =| repressed expression, --- binding, -+- dissociation, ..> indirect effect, -/- lost interaction, ... state change.
ONECUT1 => PDX1
PDX1 => NR5A2
ONECUT1 => HNF1B; NEUROG3
NEUROG3 => NKX2-2; PAX6; PAX4; NEUROD1
HES1 -| NEUROG3
FOXA2 => PDX1
PDX1 => HNF4A
HNF4A => PKLR; SLC2A2
PAX6 => PDX1; GCK; INS
NKX2-2 => INS; GCK
NEUROD1 => INS; GCK

Genes
INS (138426841): insulin [K04526]
HES1 (138434692): hairy and enhancer of split 1 [K06054]
HNF4A (138417200): hepatocyte nuclear factor 4-alpha [K07292]
SLC2A2 (138423911): MFS transporter, SP family, solute carrier family 2 (facilitated glucose transporter), member 2 [K07593]
PDX1 (138446767): insulin promoter factor 1 [K07594]
ONECUT1 (138443670): one cut domain, family member 1 (hepatocyte nuclear factor 6) [K08026]
NR5A2 (138415792): nuclear receptor subfamily 5 group A member 2 [K08027]
NEUROG3 (138429964): neurogenin 3 [K08028]
NKX2-2 (138417855): homeobox protein Nkx-2.2 [K08029]
PAX6 (138420947): paired box protein 6 [K08031]
PAX4 (138439821): paired box protein 4 [K08032]
NEUROD1 (138434656): neurogenic differentiation factor 1 [K08033]
HNF1B (138447201): transcription factor 2, hepatocyte nuclear factor 1-beta [K08034]
FOXA2 (138416961): forkhead box protein A2, hepatocyte nuclear factor 3-beta [K08035]
PKLR (138433509): pyruvate kinase isozymes R/L [K12406; EC 2.7.1.40]
GCK (138439417): glucokinase [K12407; EC 2.7.1.2]

Name of this pathway: Maturity onset diabetes of the young - Ovis canadensis (bighorn sheep)
KEGG pathway ocan04950
Class: Human Diseases > Endocrine and metabolic disease
